Pathway: Methane metabolism - Methanobrevibacter intestini G0370_i3
KEGG pathway mine00680
Organism: Methanobrevibacter intestini G0370_i3
Derived from the reference map by orthology, which does not show that the pathway is active here.
Only part of this genome's gene assignments is listed here.
Class: Metabolism > Energy metabolism

[Methanogenesis, CO2 => methane (module M00567, complete in this genome)]
1. CO2 => Formylmethanofuran. Reaction R03015.
2. Formylmethanofuran => 5-Formyl-5,6,7,8-tetrahydromethanopterin. Reaction R03390.
3. 5-Formyl-5,6,7,8-tetrahydromethanopterin <=> 5,10-Methenyltetrahydromethanopterin. Reaction R03464.
4. 5,10-Methenyltetrahydromethanopterin => 5,10-Methylenetetrahydromethanopterin. Reaction R04456 or R04455.
5. 5,10-Methylenetetrahydromethanopterin => 5-Methyl-5,6,7,8-tetrahydromethanopterin. 5,10-Methylenetetrahydromethanopterin + Reduced coenzyme F420 <=> 5-Methyl-5,6,7,8-tetrahydromethanopterin + Coenzyme F420 (R04464, EC 1.5.98.2). Catalysed by 5,10-methylenetetrahydromethanopterin reductase: mer (ACMC9J_06530).
6. 5-Methyl-5,6,7,8-tetrahydromethanopterin + Coenzyme M <=> 2-(Methylthio)ethanesulfonate. 5-Methyl-5,6,7,8-tetrahydromethanopterin + Coenzyme M + 2 Sodium cation(side 1) <=> 5,6,7,8-Tetrahydromethanopterin + 2-(Methylthio)ethanesulfonate + 2 Sodium cation(side 2) (R04347, EC 7.2.1.4). Catalysed by tetrahydromethanopterin S-methyltransferase subunit A: mtrA (ACMC9J_03370); tetrahydromethanopterin S-methyltransferase subunit C: mtrC (ACMC9J_03380); tetrahydromethanopterin S-methyltransferase subunit D: mtrD (ACMC9J_03385); tetrahydromethanopterin S-methyltransferase subunit E: mtrE (ACMC9J_03390); tetrahydromethanopterin S-methyltransferase subunit G: mtrG (ACMC9J_03360).
7. 2-(Methylthio)ethanesulfonate + Coenzyme B => Methane + Coenzyme M 7-mercaptoheptanoylthreonine-phosphate heterodisulfide. Reaction R04541.
8. Coenzyme M 7-mercaptoheptanoylthreonine-phosphate heterodisulfide => Coenzyme B + Coenzyme M. Coenzyme B + Coenzyme M + 2 Oxidized ferredoxin <=> Coenzyme M 7-mercaptoheptanoylthreonine-phosphate heterodisulfide + 2 Reduced ferredoxin + 2 H+ (R11931, EC 1.8.7.3). Catalysed by heterodisulfide reductase subunit C2: hdrC (ACMC9J_02225); heterodisulfide reductase subunit C1: hdrC (ACMC9J_08970). Alternatively: Coenzyme B + Coenzyme M + 2 Coenzyme F420 + 2 Reduced ferredoxin + 2 H+ <=> Coenzyme M 7-mercaptoheptanoylthreonine-phosphate heterodisulfide + 2 Reduced coenzyme F420 + 2 Oxidized ferredoxin (R11928, EC 1.8.98.4). Catalysed by heterodisulfide reductase subunit C2: hdrC. Alternatively: Coenzyme B + Coenzyme M + 2 Reduced ferredoxin + 2 H+ <=> Coenzyme M 7-mercaptoheptanoylthreonine-phosphate heterodisulfide + 2 Oxidized ferredoxin + 2 Hydrogen (R11943, EC 1.8.98.5). Catalysed by heterodisulfide reductase subunit C2: hdrC. Alternatively: Coenzyme B + Coenzyme M + 2 Reduced ferredoxin + 2 CO2 + 2 H+ <=> Coenzyme M 7-mercaptoheptanoylthreonine-phosphate heterodisulfide + 2 Oxidized ferredoxin + 2 Formate (R11944, EC 1.8.98.6). Catalysed by heterodisulfide reductase subunit C2: hdrC; formate dehydrogenase (coenzyme F420) alpha subunit: fdhF (ACMC9J_05505).

[Coenzyme M biosynthesis (module M00358, complete in this genome)]
1. Phosphoenolpyruvate => (2R)-O-Phospho-3-sulfolactate. (2R)-O-Phospho-3-sulfolactate <=> Sulfite + Phosphoenolpyruvate (R07476, EC 4.4.1.19). Catalysed by phosphosulfolactate synthase: comA (ACMC9J_08960).
2. (2R)-O-Phospho-3-sulfolactate => (2R)-3-Sulfolactate. (2R)-O-Phospho-3-sulfolactate + H2O <=> (2R)-3-Sulfolactate + Orthophosphate (R05789, EC 3.1.3.71). Catalysed by 2-phosphosulfolactate phosphatase: comB (ACMC9J_03435).
3. (2R)-3-Sulfolactate => 3-Sulfopyruvate. Reaction R07136.
4. 3-Sulfopyruvate => Sulfoacetaldehyde. 3-Sulfopyruvate <=> Sulfoacetaldehyde + CO2 (R05774, EC 4.1.1.79). Catalysed by sulfopyruvate decarboxylase subunit alpha: comD (ACMC9J_08990).
5. Sulfoacetaldehyde => Coenzyme M. Reaction R09153.

[Further reactions]
(2S)-Lactyl-2-diphospho-5'-guanosine + 7,8-Didemethyl-8-hydroxy-5-deazariboflavin => Coenzyme F420-0. 7,8-Didemethyl-8-hydroxy-5-deazariboflavin + (2S)-Lactyl-2-diphospho-5'-guanosine <=> Coenzyme F420-0 + GMP (R09398, EC 2.7.8.28). Catalysed by LPPG:FO 2-phospho-L-lactate transferase: cofD (ACMC9J_03190).
L-Tyrosine => Tyramine. L-Tyrosine <=> Tyramine + CO2 (R00736, EC 4.1.1.25). Catalysed by tyrosine decarboxylase / aspartate 1-decarboxylase: mfnA (ACMC9J_03255).
D-Ribulose 5-phosphate + Formaldehyde <=> D-arabino-Hex-3-ulose 6-phosphate (R05338, EC 4.1.2.43). Catalysed by 3-hexulose-6-phosphate synthase: ACMC9J_07130.
O-Phospho-L-serine => L-Serine. O-Phospho-L-serine + H2O <=> L-Serine + Orthophosphate (R00582, EC 3.1.3.3). Catalysed by phosphoserine phosphatase: serB (ACMC9J_05640).
Methanol => 2-(Methylthio)ethanesulfonate. Methanol + Coenzyme M <=> 2-(Methylthio)ethanesulfonate + H2O (R09098, EC 2.1.1.90). Catalysed by methanol---5-hydroxybenzimidazolylcobamide Co-methyltransferase: mtaB (ACMC9J_06705).
2-Phospho-D-glycerate <=> 3-Phospho-D-glycerate (R01518, EC 5.4.2.12). Catalysed by 2,3-bisphosphoglycerate-independent phosphoglycerate mutase: ACMC9J_08590.
Enolpyruvoyl-2-diphospho-5'-guanosine + 7,8-Didemethyl-8-hydroxy-5-deazariboflavin => Dehydro coenzyme F420-0. Enolpyruvoyl-2-diphospho-5'-guanosine + 7,8-Didemethyl-8-hydroxy-5-deazariboflavin <=> GMP + Dehydro coenzyme F420-0 (R12648, EC 2.7.8.28). Catalysed by LPPG:FO 2-phospho-L-lactate transferase: cofD.
Formate => CO2. Formate + Coenzyme F420 <=> CO2 + Reduced coenzyme F420 (R10797, EC 1.17.98.3). Catalysed by formate dehydrogenase (coenzyme F420) alpha subunit: fdhF.
Links Coenzyme M + 5-Methyl-H4SPT and 2-(Methylthio)ethanesulfonate + Tetrahydrosarcinapterin. 5-Methyl-H4SPT + Coenzyme M + 2 Sodium cation(side 1) <=> Tetrahydrosarcinapterin + 2-(Methylthio)ethanesulfonate + 2 Sodium cation(side 2) (R12291, EC 7.2.1.4). Catalysed by tetrahydromethanopterin S-methyltransferase subunit A: mtrA; tetrahydromethanopterin S-methyltransferase subunit C: mtrC; tetrahydromethanopterin S-methyltransferase subunit D: mtrD; tetrahydromethanopterin S-methyltransferase subunit E: mtrE; tetrahydromethanopterin S-methyltransferase subunit G: mtrG.

[Modules complete in this genome]
Coenzyme M biosynthesis (M00358)
Methanogenesis, CO2 => methane (M00567)
